EMBL GEMs Paraburkholderia phymatum STM815: Transport
Organism: Paraburkholderia phymatum STM815
97 reactions and 132 genes.
The model file names no subsystems; reactions are grouped by the subsystem or pathway that their identifiers have in BiGG, VMH, KEGG or MetaCyc, so a group may be only a fragment of its pathway.

1. N-Acetyl-D-glucosamine transport via PEP:Pyr PTS (ACGApts)
   Phosphoenolpyruvate [cytosol] + N-Acetyl-D-glucosamine [extracellular space] => N-Acetyl-D-glucosamine 6-phosphate [cytosol] + Pyruvate [cytosol]
   Genes: WP_012399682.1 and WP_012399683.1 and WP_012399716.1

2. Adenosine transport in via proton symport (ADNt2)
   Adenosine [extracellular space] + H+ [extracellular space] => Adenosine [cytosol] + H+ [cytosol]
   Genes: WP_012405474.1

3. L-alanine transport via ABC system (ALAabc)
   ATP [cytosol] + H2O [cytosol] + L-Alanine [extracellular space] => ADP [cytosol] + L-Alanine [cytosol] + H+ [cytosol] + Phosphate [cytosol]
   Genes: WP_012400001.1 and WP_012400002.1 and WP_012403749.1 and WP_012403750.1 and WP_012405805.1

4. L-arabinose transport via ABC system (ARBabc), EC 3.6.3.17
   ATP [cytosol] + H2O [cytosol] + L-Arabinose [extracellular space] => ADP [cytosol] + L-Arabinose [cytosol] + H+ [cytosol] + Phosphate [cytosol]
   Genes: WP_012401987.1 and WP_012401988.1 and WP_012401989.1

5. L-arabinose transport via proton symport (ARBt2r)
   L-Arabinose [extracellular space] + H+ [extracellular space] <=> L-Arabinose [cytosol] + H+ [cytosol]
   Genes: WP_012405798.1

6. L asparagine reversible transport via proton symport (ASNt2r)
   L-Asparagine [extracellular space] + H+ [extracellular space] <=> L-Asparagine [cytosol] + H+ [cytosol]

7. L-aspartate transport via ABC system (ASPabc), EC 3.6.3.21
   ATP [cytosol] + H2O [cytosol] + L-Aspartate [extracellular space] => ADP [cytosol] + L-Aspartate [cytosol] + H+ [cytosol] + Phosphate [cytosol]
   Genes: WP_012401944.1 and WP_012401945.1 and WP_012401946.1 and WP_012401947.1

8. L aspartate reversible transport via proton symport (ASPt2r)
   L-Aspartate [extracellular space] + H+ [extracellular space] <=> L-Aspartate [cytosol] + H+ [cytosol]
   Genes: WP_041765955.1

9. Beta Alanine transport in via proton symport (BALAt2r)
   Beta-Alanine [extracellular space] + H+ [extracellular space] => Beta-Alanine [cytosol] + H+ [cytosol]
   Genes: WP_012405427.1

10. Butanediol transport inout via proton symport (BTDt6_RR)
   H+ [extracellular space] + R R 2 3 Butanediol [extracellular space] => H+ [cytosol] + R R 2 3 Butanediol [cytosol]

11. Butanesulfonate transport via ABC system (BUTSabc)
   ATP [cytosol] + H2O [cytosol] + Butanesulfonate [extracellular space] => ADP [cytosol] + H+ [cytosol] + Phosphate [cytosol] + Butanesulfonate [cytosol]
   Genes: WP_012405406.1 and WP_012406387.1 and WP_012406389.1

12. Cadmium transport out via ABC system (CD2abc1), EC 3.6.3.46
   ATP [cytosol] + Cadmium [cytosol] + H2O [cytosol] => ADP [cytosol] + H+ [cytosol] + Phosphate [cytosol] + Cadmium [extracellular space]
   Genes: WP_012405449.1

13. Cadminum transport out via antiport (CD2t4)
   Cadmium [cytosol] + H+ [extracellular space] + Potassium [extracellular space] => H+ [cytosol] + Potassium [cytosol] + Cadmium [extracellular space]
   Genes: WP_012400133.1

14. Citrate transport via acetate antiport (CITACt)
   Acetate [cytosol] + Citrate [extracellular space] => Citrate [cytosol] + Acetate [extracellular space]
   Genes: WP_012404900.1

15. Cobalt (Co+2) transport via diffusion (extracellular to cytoplasm) (COBALTt5)
   Co2+ [cytosol] <=> Co2+ [extracellular space]
   Genes: WP_012400636.1

16. Chromate transport out via proton antiport (CRO4t3)
   H+ [extracellular space] + Chromate [cytosol] => H+ [cytosol] + Chromate [extracellular space]
   Genes: WP_012403702.1 or WP_012403703.1

17. Cytosine transport in via proton symport (CSNt2)
   Cytosine [extracellular space] + H+ [extracellular space] => Cytosine [cytosol] + H+ [cytosol]
   Genes: WP_012400051.1 or WP_012405474.1

18. Crotonobetaine transport in via ABC system (CTBTabc)
   ATP [cytosol] + H2O [cytosol] + Crotonobetaine [extracellular space] => ADP [cytosol] + Crotonobetaine [cytosol] + H+ [cytosol] + Phosphate [cytosol]

19. Diacetyl transport out via proton antiport (DACTt3)
   H+ [extracellular space] + Diacetyl [cytosol] => H+ [cytosol] + Diacetyl [extracellular space]

20. Dodecanoate transport via proton symport (DDCAt2pp)
   Dodecanoate (n-C12:0) [periplasm] + H+ [periplasm] => Dodecanoate (n-C12:0) [cytosol] + H+ [cytosol]
   Genes: WP_012400608.1 or WP_012402600.1

21. Dextrin transport in via proton symport (DEXTRINt2)
   H+ [extracellular space] + Dextrin [extracellular space] => H+ [cytosol] + Dextrin [cytosol]

22. Ethanolamine transport inout via proton symport (ETHAt6)
   Ethanolamine [extracellular space] + H+ [extracellular space] => Ethanolamine [cytosol] + H+ [cytosol]
   Genes: WP_012399433.1

23. Ethanesulfonate transport via ABC system (ETHSabc)
   ATP [cytosol] + H2O [cytosol] + Ethanesulfonate [extracellular space] => ADP [cytosol] + H+ [cytosol] + Phosphate [cytosol] + Ethanesulfonate [cytosol]
   Genes: WP_012405406.1 and WP_012406387.1 and WP_012406389.1

24. Iron (II) transport via ABC system (FE2abc)
   ATP [cytosol] + H2O [cytosol] + Fe2+ [extracellular space] => ADP [cytosol] + Fe2+ [cytosol] + H+ [cytosol] + Phosphate [cytosol]
   Genes: WP_012402079.1

25. D-fructose transport via PEP:Pyr PTS (FRUpts)
   Phosphoenolpyruvate [cytosol] + D-Fructose [extracellular space] => D-Fructose 1-phosphate [cytosol] + Pyruvate [cytosol]
   Genes: WP_012399743.1 or (WP_012399682.1 and WP_012399683.1 and WP_012399743.1)

26. D-galactonate transport via proton symport, reversible (GALCTNt2r)
   D-Galactonate [extracellular space] + H+ [extracellular space] <=> D-Galactonate [cytosol] + H+ [cytosol]
   Genes: WP_012405420.1

27. Galactarate transport in via proton symport (GALCTRt2)
   H+ [extracellular space] + D Galactarate [extracellular space] => H+ [cytosol] + D Galactarate [cytosol]
   Genes: WP_012405783.1

28. D galactose transport in via proton symport (GALt2)
   D-Galactose [extracellular space] + H+ [extracellular space] => D-Galactose [cytosol] + H+ [cytosol]
   Genes: WP_012400900.1 or WP_012405798.1

29. D-galacturonate transport via proton symport, reversible (GALURt2r)
   D-Galacturonate [extracellular space] + H+ [extracellular space] <=> D-Galacturonate [cytosol] + H+ [cytosol]
   Genes: WP_012404404.1 or WP_012405420.1 or WP_041764872.1

30. D-glucose transport via ABC system (GLCabc), EC 3.6.3.17
   ATP [cytosol] + H2O [cytosol] + D-Glucose [extracellular space] => ADP [cytosol] + D-Glucose [cytosol] + H+ [cytosol] + Phosphate [cytosol]
   Genes: WP_012405560.1 and WP_012405845.1 and WP_012406563.1

31. D-glucuronate transport via proton symport, reversible (GLCURt2r)
   D-Glucuronate [extracellular space] + H+ [extracellular space] <=> D-Glucuronate [cytosol] + H+ [cytosol]
   Genes: WP_012404404.1 or WP_012404987.1 or WP_012405420.1 or WP_041764872.1

32. L-glutamine transport via ABC system (GLNabc), EC 3.6.3.21
   ATP [cytosol] + H2O [cytosol] + L-Glutamine [extracellular space] => ADP [cytosol] + L-Glutamine [cytosol] + H+ [cytosol] + Phosphate [cytosol]
   Genes: (WP_012400557.1 and WP_012400558.1 and WP_012400559.1) or (WP_012400924.1 and WP_012400925.1 and WP_012403839.1) or (WP_012405861.1 and WP_012405864.1 and WP_012406383.1 and WP_041766241.1)

33. L-glutamate transport via ABC system (GLUabc), EC 3.6.3.21
   ATP [cytosol] + H2O [cytosol] + L-Glutamate [extracellular space] => ADP [cytosol] + L-Glutamate [cytosol] + H+ [cytosol] + Phosphate [cytosol]
   Genes: (WP_012401747.1 and WP_012402579.1) or (WP_012401944.1 and WP_012401945.1 and WP_012401946.1 and WP_012401947.1)

34. L glutamate transport via proton symport  reversible (GLUt2r)
   L-Glutamate [extracellular space] + H+ [extracellular space] <=> L-Glutamate [cytosol] + H+ [cytosol]
   Genes: WP_041765955.1

35. Na+/glutamate symport (GLUt4)
   L-Glutamate [extracellular space] + Sodium [extracellular space] => L-Glutamate [cytosol] + Sodium [cytosol]
   Genes: WP_041765955.1

36. Glycine betaine transport via ABC system (GLYBabc)
   ATP [cytosol] + H2O [cytosol] + Glycine betaine [extracellular space] => ADP [cytosol] + Glycine betaine [cytosol] + H+ [cytosol] + Phosphate [cytosol]
   Genes: WP_012402623.1 and WP_012406039.1 and WP_012406040.1

37. Glycine betaine transport via proton symport, reversible (GLYBt2r)
   Glycine betaine [extracellular space] + H+ [extracellular space] <=> Glycine betaine [cytosol] + H+ [cytosol]

38. Sn-Glycerol 3-phosphate transport via ABC system (GLYC3Pabc), EC 3.6.3.20
   ATP [cytosol] + H2O [cytosol] + Glycerol 3-phosphate [extracellular space] => ADP [cytosol] + Glycerol 3-phosphate [cytosol] + H+ [cytosol] + Phosphate [cytosol]
   Genes: WP_012402080.1 and WP_012402081.1 and WP_012402082.1 and WP_012402083.1

39. Hexadecanoate transport via proton symport (HDCAt2pp)
   H+ [periplasm] + Hexadecanoate (n-C16:0) [periplasm] => H+ [cytosol] + Hexadecanoate (n-C16:0) [cytosol]
   Genes: WP_085965115.1

40. Hexanesulfonate transport via ABC system (HEXSabc)
   ATP [cytosol] + H2O [cytosol] + Hexanesulfonate [extracellular space] => ADP [cytosol] + H+ [cytosol] + Phosphate [cytosol] + Hexanesulfonate [cytosol]
   Genes: WP_012405406.1 and WP_012406387.1 and WP_012406389.1

41. Mercury transport (HGt)
   Hg2+ [extracellular space] <=> Hg2+ [cytosol]
   Genes: WP_012401357.1

42. L-histidine transport via ABC system (HISabc), EC 3.6.3.21
   ATP [cytosol] + H2O [cytosol] + L-Histidine [extracellular space] => ADP [cytosol] + H+ [cytosol] + L-Histidine [cytosol] + Phosphate [cytosol]
   Genes: WP_012401183.1 and WP_012401546.1 and WP_012403084.1 and WP_041766585.1

43. L histidine reversible transport via proton symport (HISt2r)
   H+ [extracellular space] + L-Histidine [extracellular space] <=> H+ [cytosol] + L-Histidine [cytosol]
   Genes: WP_012400013.1 or WP_012403069.1

44. Ydroxyphenylacetate transport in via proton symporter (HPACt2r)
   H+ [extracellular space] + 4-Hydroxyphenylacetate [extracellular space] <=> H+ [cytosol] + 4-Hydroxyphenylacetate [cytosol]
   Genes: WP_012403485.1

45. L-isoleucine transport via ABC system (ILEabc)
   ATP [cytosol] + H2O [cytosol] + L-Isoleucine [extracellular space] => ADP [cytosol] + H+ [cytosol] + L-Isoleucine [cytosol] + Phosphate [cytosol]
   Genes: WP_012400001.1 and WP_012400002.1 and WP_012403749.1 and WP_012403750.1 and WP_012405805.1

46. Inosine transport in via proton symport (INSt2)
   H+ [extracellular space] + Inosine [extracellular space] => H+ [cytosol] + Inosine [cytosol]
   Genes: WP_012405474.1

47. Inositol transport in via proton symport (INSTt2)
   H+ [extracellular space] + Myo-Inositol [extracellular space] <=> H+ [cytosol] + Myo-Inositol [cytosol]
   Genes: WP_012401858.1

48. Isethionate transport via ABC system (ISTNTabc)
   ATP [cytosol] + H2O [cytosol] + Isethionate [extracellular space] => ADP [cytosol] + H+ [cytosol] + Phosphate [cytosol] + Isethionate [cytosol]
   Genes: WP_012405406.1 and WP_012406387.1 and WP_012406389.1

49. Potassium ABC transporter (Kabc), EC 3.6.3.12
   ATP [cytosol] + H2O [cytosol] + Potassium [extracellular space] => ADP [cytosol] + H+ [cytosol] + Potassium [cytosol] + Phosphate [cytosol]
   Genes: WP_012401440.1 and WP_012401441.1 and WP_012401442.1

50. Potassium transport via uniport (facilitated diffusion) (Kt1)
   Potassium [extracellular space] => Potassium [cytosol]
   Genes: WP_012400522.1

51. L-leucine transport via ABC system (LEUabc)
   ATP [cytosol] + H2O [cytosol] + L-Leucine [extracellular space] => ADP [cytosol] + H+ [cytosol] + L-Leucine [cytosol] + Phosphate [cytosol]
   Genes: (WP_012399535.1 and WP_012400001.1 and WP_012400002.1 and WP_012403749.1 and WP_012403750.1) or (WP_012400001.1 and WP_012400002.1 and WP_012403749.1 and WP_012403750.1 and WP_012405805.1)

52. L lysine transport out via proton antiport reversible (LYSt3r)
   L-Lysine [cytosol] + H+ [extracellular space] => H+ [cytosol] + L-Lysine [extracellular space]
   Genes: WP_012399463.1

53. L malate reversible transport via proton symport (MALt2r)
   H+ [extracellular space] + L-Malate [extracellular space] <=> H+ [cytosol] + L-Malate [cytosol]
   Genes: WP_012404900.1

54. Maltose transport via ABC system (MALTabc), EC 3.6.3.19
   ATP [cytosol] + H2O [cytosol] + Maltose [extracellular space] => ADP [cytosol] + H+ [cytosol] + Maltose [cytosol] + Phosphate [cytosol]
   Genes: WP_012405560.1 and WP_012405845.1 and WP_012406563.1

55. MALTHPabc
   ATP [cytosol] + H2O [cytosol] + Maltoheptaose [extracellular space] => ADP [cytosol] + H+ [cytosol] + Maltoheptaose [cytosol] + Phosphate [cytosol]
   Genes: WP_012405560.1 and WP_012405845.1 and WP_012406563.1

56. L-methionine transport via ABC system (METabc)
   ATP [cytosol] + H2O [cytosol] + L-Methionine [extracellular space] => ADP [cytosol] + H+ [cytosol] + L-Methionine [cytosol] + Phosphate [cytosol]
   Genes: WP_012400168.1 and WP_012400169.1 and WP_012400170.1

57. Magnesium transport in/out via permease (no H+) (MGt5)
   Magnesium [extracellular space] => Magnesium [cytosol]
   Genes: WP_012400636.1 or WP_041765443.1

58. Manganese transport in via proton symport (MNt2)
   H+ [extracellular space] + Mn2+ [extracellular space] => H+ [cytosol] + Mn2+ [cytosol]
   Genes: WP_012403918.1 or WP_012403999.1 or WP_012404502.1

59. Molybdate transport via ABC system (MOBDabc), EC 3.6.3.29
   ATP [cytosol] + H2O [cytosol] + Molybdate [extracellular space] => ADP [cytosol] + H+ [cytosol] + Molybdate [cytosol] + Phosphate [cytosol]
   Genes: (WP_012403689.1 and WP_012403690.1 and WP_012403691.1 and WP_012403692.1) or (WP_012403689.1 and WP_012403690.1 and WP_012403692.1 and WP_012403733.1)

60. Methanesulfonate transport via ABC system (MSO3abc)
   ATP [cytosol] + H2O [cytosol] + Methanesulfonate [extracellular space] => ADP [cytosol] + H+ [cytosol] + Methanesulfonate [cytosol] + Phosphate [cytosol]
   Genes: WP_012405406.1 and WP_012406387.1 and WP_012406389.1

61. Sodium proton antiporter (H:NA is 2) (NAt3_2)
   Sodium [cytosol] + 2 H+ [extracellular space] => 2 H+ [cytosol] + Sodium [extracellular space]
   Genes: WP_012404792.1

62. Nickel transport via ABC system (NIabc), EC 3.6.3.24
   ATP [cytosol] + H2O [cytosol] + Nickel [extracellular space] => ADP [cytosol] + H+ [cytosol] + Nickel [cytosol] + Phosphate [cytosol]
   Genes: WP_012399975.1

63. Nitrate transport in via proton symport (NO3t2)
   H+ [extracellular space] + Nitrate [extracellular space] => H+ [cytosol] + Nitrate [cytosol]
   Genes: WP_012401717.1

64. Octadecanoate transport via proton symport (OCDCAt2pp)
   H+ [periplasm] + Octadecanoate (n-C18:0) [periplasm] => H+ [cytosol] + Octadecanoate (n-C18:0) [cytosol]
   Genes: WP_012402137.1

65. Octadecenoate transport via proton symport (OCDCEAt2pp)
   H+ [periplasm] + Octadecenoate (n-C18:1) [periplasm] => H+ [cytosol] + Octadecenoate (n-C18:1) [cytosol]
   Genes: WP_012402137.1

66. L phenylalanine reversible transport via proton symport (PHEt2r)
   H+ [extracellular space] + L-Phenylalanine [extracellular space] <=> H+ [cytosol] + L-Phenylalanine [cytosol]
   Genes: WP_012400013.1

67. Phosphate transport via ABC system (PIabc), EC 3.6.3.27
   ATP [cytosol] + H2O [cytosol] + Phosphate [extracellular space] => ADP [cytosol] + H+ [cytosol] + 2 Phosphate [cytosol]
   Genes: WP_012400290.1 and WP_012400291.1 and WP_012400292.1 and WP_012400293.1

68. Phosphate transport in/out via three Na+ symporter (PIt7)
   3 Sodium [extracellular space] + Phosphate [extracellular space] => 3 Sodium [cytosol] + Phosphate [cytosol]
   Genes: WP_012404036.1

69. L-proline transport via ABC system (PROabc)
   ATP [cytosol] + H2O [cytosol] + L-Proline [extracellular space] => ADP [cytosol] + H+ [cytosol] + Phosphate [cytosol] + L-Proline [cytosol]
   Genes: WP_012402623.1 and WP_012406039.1 and WP_012406040.1

70. Putrescine transport via ABC system (PTRCabc), EC 3.6.3.31
   ATP [cytosol] + H2O [cytosol] + Putrescine [extracellular space] => ADP [cytosol] + H+ [cytosol] + Phosphate [cytosol] + Putrescine [cytosol]
   Genes: (WP_012399646.1 and WP_012404670.1 and WP_012405124.1 and WP_012406212.1) or (WP_012400673.1 and WP_012400674.1 and WP_012400676.1 and WP_085965096.1)

71. Agmatine/putrescine antiporter (periplasm) (AGMPTRCtpp)
   Putrescine [cytosol] + Agmatine [periplasm] <=> Agmatine [cytosol] + Putrescine [periplasm]
   Genes: WP_012405927.1

72. D-ribose transport via ABC system (RIBabc), EC 3.6.3.17
   ATP [cytosol] + H2O [cytosol] + D-Ribose [extracellular space] => ADP [cytosol] + H+ [cytosol] + Phosphate [cytosol] + D-Ribose [cytosol]
   Genes: (WP_012404830.1 and WP_012404831.1 and WP_012404832.1) or (WP_012405560.1 and WP_012405845.1 and WP_012406563.1) or (WP_012404754.1 and WP_012404755.1 and WP_012404757.1 and WP_041764864.1)

73. SKMt2
   H+ [extracellular space] + Shikimate [extracellular space] <=> H+ [cytosol] + Shikimate [cytosol]
   Genes: WP_012400074.1

74. Sulfate transport in via proton symport (SO4t2)
   H+ [extracellular space] + Sulfate [extracellular space] => H+ [cytosol] + Sulfate [cytosol]
   Genes: WP_012405542.1

75. Spermidine transport via ABC system (SPMDabc), EC 3.6.3.31
   ATP [cytosol] + H2O [cytosol] + Spermidine [extracellular space] => ADP [cytosol] + H+ [cytosol] + Phosphate [cytosol] + Spermidine [cytosol]
   Genes: WP_012399646.1 and WP_012404670.1 and WP_012405124.1 and WP_012406212.1

76. Sulfur diffusion (St)
   Sulfur [extracellular space] <=> Sulfur [cytosol]
   Genes: none (spontaneous)

77. Sulfoacetate transport via ABC system (SULAabc)
   ATP [cytosol] + H2O [cytosol] + Sulfoacetate [extracellular space] => ADP [cytosol] + H+ [cytosol] + Phosphate [cytosol] + Sulfoacetate [cytosol]
   Genes: WP_012405406.1 and WP_012406387.1 and WP_012406389.1

78. Sulfate transport via ABC system (SULabc), EC 3.6.3.25
   ATP [cytosol] + H2O [cytosol] + Sulfate [extracellular space] => ADP [cytosol] + H+ [cytosol] + Phosphate [cytosol] + Sulfate [cytosol]
   Genes: WP_012404266.1 or (WP_012403689.1 and WP_012403690.1 and WP_012403691.1 and WP_012403692.1) or (WP_012403689.1 and WP_012403690.1 and WP_012403692.1 and WP_012403733.1)

79. Tartrate/succinate antiporter (TARTRt7)
   Succinate [cytosol] + L-tartrate [extracellular space] <=> L-tartrate [cytosol] + Succinate [extracellular space]
   Genes: WP_012405881.1

80. Taurine transport via ABC system (TAURabc), EC 3.6.3.36
   ATP [cytosol] + H2O [cytosol] + Taurine [extracellular space] => ADP [cytosol] + H+ [cytosol] + Phosphate [cytosol] + Taurine [cytosol]
   Genes: WP_012405406.1 and WP_012406387.1 and WP_012406389.1

81. Trehalose  transport via ABC system (TREabc)
   ATP [cytosol] + H2O [cytosol] + Trehalose [extracellular space] => ADP [cytosol] + H+ [cytosol] + Phosphate [cytosol] + Trehalose [cytosol]
   Genes: WP_012405560.1 and WP_012405845.1 and WP_012406563.1

82. L tryptophan reversible transport via proton symport (TRPt2r)
   H+ [extracellular space] + L-Tryptophan [extracellular space] <=> H+ [cytosol] + L-Tryptophan [cytosol]
   Genes: WP_012400013.1

83. Thiosulfate transport via ABC system (TSULabc), EC 3.6.3.25
   ATP [cytosol] + H2O [cytosol] + Thiosulfate [extracellular space] => ADP [cytosol] + H+ [cytosol] + Phosphate [cytosol] + Thiosulfate [cytosol]
   Genes: WP_012404266.1 or (WP_012403689.1 and WP_012403690.1 and WP_012403691.1 and WP_012403692.1) or (WP_012403689.1 and WP_012403690.1 and WP_012403692.1 and WP_012403733.1)

84. Tetradecanoate transport via proton symport (TTDCAt2pp)
   H+ [periplasm] + Tetradecanoate (n-C14:0) [periplasm] => H+ [cytosol] + Tetradecanoate (n-C14:0) [cytosol]
   Genes: WP_012400608.1 or WP_012402600.1

85. L tyrosine reversible transport via proton symport (TYRt2r)
   H+ [extracellular space] + L-Tyrosine [extracellular space] <=> H+ [cytosol] + L-Tyrosine [cytosol]
   Genes: WP_012400013.1

86. Uracil transport in via proton symport (URAt2)
   H+ [extracellular space] + Uracil [extracellular space] => H+ [cytosol] + Uracil [cytosol]
   Genes: WP_012399561.1 or WP_041764437.1

87. Urate permease (URATEt_1)
   H+ [extracellular space] + Urate [extracellular space] <=> H+ [cytosol] + Urate [cytosol]
   Genes: WP_012399898.1

88. L-valine transport via ABC system (VALabc)
   ATP [cytosol] + H2O [cytosol] + L-Valine [extracellular space] => ADP [cytosol] + H+ [cytosol] + Phosphate [cytosol] + L-Valine [cytosol]
   Genes: WP_012400001.1 and WP_012400002.1 and WP_012403749.1 and WP_012403750.1 and WP_012405805.1

89. Xanthine transport in via proton symport (XANt2)
   H+ [extracellular space] + Xanthine [extracellular space] => H+ [cytosol] + Xanthine [cytosol]
   Genes: WP_012399898.1

90. D-xylose transport via ABC system (XYLabc)
   ATP [cytosol] + H2O [cytosol] + D-Xylose [extracellular space] => ADP [cytosol] + H+ [cytosol] + Phosphate [cytosol] + D-Xylose [cytosol]
   Genes: (WP_012401624.1 and WP_012404832.1 and WP_012405533.1) or (WP_012401719.1 and WP_012401720.1 and WP_012401721.1) or (WP_012405560.1 and WP_012405845.1 and WP_012406563.1)

91. D-xylose transport in via proton symport (XYLt2)
   H+ [extracellular space] + D-Xylose [extracellular space] => H+ [cytosol] + D-Xylose [cytosol]
   Genes: WP_012401858.1 or WP_012405798.1

92. Calcium transport inout via proton antiporter (CAt4)
   Calcium [cytosol] + H+ [extracellular space] <=> H+ [cytosol] + Calcium [extracellular space]
   Genes: WP_041764907.1

93. Citrate transport in via Ca complex (CITt14)
   Calcium [extracellular space] + Citrate [extracellular space] + H+ [extracellular space] => Calcium [cytosol] + Citrate [cytosol] + H+ [cytosol]
   Genes: WP_012405514.1

94. Citrate transport in via Zn complex (CITt15)
   Citrate [extracellular space] + H+ [extracellular space] + Zinc [extracellular space] => Citrate [cytosol] + H+ [cytosol] + Zinc [cytosol]

95. Zinc transport out via antiport (ZN2t4)
   Zinc [cytosol] + H+ [extracellular space] + Potassium [extracellular space] => H+ [cytosol] + Potassium [cytosol] + Zinc [extracellular space]
   Genes: WP_012400133.1

96. Copper transport via ABC system (Cuabc), EC 3.6.3.4
   ATP [cytosol] + H2O [cytosol] + Cu2+ [extracellular space] => ADP [cytosol] + Cu2+ [cytosol] + H+ [cytosol] + Phosphate [cytosol]

97. Copper export via ATPase (Cut1), EC 3.6.3.4
   ATP [cytosol] + Cu2+ [cytosol] + H2O [cytosol] => ADP [cytosol] + H+ [cytosol] + Phosphate [cytosol] + Cu2+ [extracellular space]
   Genes: WP_012401422.1 or WP_012403605.1 or WP_041766033.1